Organism: Desulfurobacterium atlanticum. Proteins placed by automatic annotation (unreviewed entries).

Member: UDP-glucose 4-epimerase (EC 5.1.3.2). Genes: SAMN06265340_1172 (A0A239A8N3)
  UDP-alpha-D-glucose = UDP-alpha-D-galactose [RHEA:22168]

Pathway: galactose metabolism (carbohydrate metabolism) in Desulfurobacterium atlanticum.
